Pyridoxal 5'-phosphate biosynthesis in Kitasatospora setae KM-6054

Class: Cofactor biosynthesis. Proteins placed by automatic annotation (unreviewed entries).

Member: pyridoxal 5'-phosphate synthase (glutamine hydrolyzing) (EC 4.3.3.6). Genes: pdxS (KSE_14480, E4N7U5)
  aldehydo-D-ribose 5-phosphate + D-glyceraldehyde 3-phosphate + L-glutamine = pyridoxal 5'-phosphate + L-glutamate + phosphate + 3 H2O + H(+) [RHEA:31507]
Member: pyridoxal 5'-phosphate synthase (glutamine hydrolyzing) (EC 4.3.3.6); glutaminase (EC 3.5.1.2). Genes: pdxT (KSE_14470, E4N7U4)
  aldehydo-D-ribose 5-phosphate + D-glyceraldehyde 3-phosphate + L-glutamine = pyridoxal 5'-phosphate + L-glutamate + phosphate + 3 H2O + H(+) [RHEA:31507]
  L-glutamine + H2O = L-glutamate + NH4(+) [RHEA:15889]
